MapMan bin: Lipid metabolism > lipid degradation > phospholipase activities > phospholipase A1 activities
Species: Petunia axillaris
Database: MapMan bin assignment (PLAZA 5.0)
Identifier: 5.7.2.1
Parent bin: Lipid metabolism > lipid degradation > phospholipase activities
Child terms with annotated genes: Lipid metabolism > lipid degradation > phospholipase activities > phospholipase A1 activities > phospholipase A1 (PC-PLA1) (22); Lipid metabolism > lipid degradation > phospholipase activities > phospholipase A1 activities > phospholipase A1 (PA-PLA1) (1); Lipid metabolism > lipid degradation > phospholipase activities > phospholipase A1 activities > phosphatidylglycerol lipase (PLIP1) (3)

Lipid metabolism > lipid degradation > phospholipase activities > phospholipase A1 activities > phospholipase A1 (PC-PLA1) (22):
Peaxi162Scf00102g00827, Peaxi162Scf00378g00083, Peaxi162Scf00286g00223, Peaxi162Scf00045g00235, Peaxi162Scf00261g00063, Peaxi162Scf00261g00048, Peaxi162Scf00469g00419, Peaxi162Scf00223g01015, Peaxi162Scf00384g00015, Peaxi162Scf00223g01010, Peaxi162Scf00423g00081, Peaxi162Scf00223g01011, Peaxi162Scf00049g01720, Peaxi162Scf00103g00067, Peaxi162Scf00260g00001, Peaxi162Scf00124g00129, Peaxi162Scf00190g00112, Peaxi162Scf00004g00283, Peaxi162Scf01070g00227, Peaxi162Scf00384g00028, Peaxi162Scf00223g00129, Peaxi162Scf00475g00422

Lipid metabolism > lipid degradation > phospholipase activities > phospholipase A1 activities > phospholipase A1 (PA-PLA1) (1):
Peaxi162Scf00021g02415

Lipid metabolism > lipid degradation > phospholipase activities > phospholipase A1 activities > phosphatidylglycerol lipase (PLIP1) (3):
Peaxi162Scf00001g00222, Peaxi162Scf00218g00062, Peaxi162Scf00786g00454
